DNA damage response > nucleotide excision repair (NER) > multi-functional TFIIh complex > core module > subunit TFB2
Dioscorea dumetorum, MapMan bin assignment (PLAZA 5.0)

Identifier: 14.6.3.2.5
Parent bin: DNA damage response > nucleotide excision repair (NER) > multi-functional TFIIh complex > core module

Genes assigned to this bin (1):
- DDU689G0386
